# Pbr001941.1 targets

Organism: Pyrus bretschneideri
Source: PlantRegMap
Method: promoter motif matches that lie in conserved elements or pass the FunTFBS conservation filter

Targets with a functional binding site (FunTFBS) (45):
Pbr000618.1 Pbr002577.1 Pbr003103.1 Pbr004609.1 Pbr004937.1 Pbr005270.1 Pbr006638.1 Pbr008288.1 Pbr008411.1 Pbr009913.1 Pbr012863.1 Pbr013256.1 Pbr013386.1 Pbr013669.1 Pbr013852.1 Pbr013889.2 Pbr016092.1 Pbr016575.1 Pbr018140.1 Pbr018767.1 Pbr021956.1 Pbr022720.1 Pbr023108.1 Pbr023768.1 Pbr025214.1
Pbr028289.1 Pbr028524.1 Pbr028770.1 Pbr031234.1 Pbr032375.1 Pbr033539.1 Pbr033678.1 Pbr035080.1 Pbr035477.1 Pbr035478.1 Pbr035550.1 Pbr035968.1 Pbr036218.1 Pbr036232.1 Pbr036976.1 Pbr037372.1 Pbr038834.1 Pbr038976.1 Pbr039175.1 Pbr039204.1

Targets with a motif in a conserved element (155):
Pbr013901.1, Pbr032960.1, Pbr013089.1, Pbr012343.1, Pbr012315.1, Pbr000431.1, Pbr036629.1, Pbr011154.1, Pbr041752.1, Pbr003197.1, Pbr015675.1, Pbr003603.2, Pbr005179.1, Pbr032732.1, Pbr018713.2, Pbr010582.1, Pbr004990.1, Pbr023734.1, Pbr019085.1, Pbr019147.1, Pbr006705.1, Pbr026597.1, Pbr011267.1, Pbr039078.1, Pbr020997.1,
Pbr007214.1, Pbr026277.1, Pbr035803.1, Pbr023125.1, Pbr040749.1, Pbr007604.1, Pbr012016.1, Pbr030168.1, Pbr018990.1, Pbr018520.1, Pbr019278.1, Pbr018648.1, Pbr028356.1, Pbr018943.1, Pbr006397.1, Pbr021230.1, Pbr006703.1, Pbr019680.1, Pbr009003.1, Pbr004130.1, Pbr035798.1, Pbr032366.1, Pbr042676.1, Pbr008000.1, Pbr015463.1,
Pbr016460.1, Pbr025173.1, Pbr030986.1, Pbr036302.1, Pbr020828.1, Pbr017399.1, Pbr030999.1, Pbr028325.1, Pbr019696.1, Pbr004196.1, Pbr002321.1, Pbr000288.1, Pbr005629.1, Pbr020089.1, Pbr030886.1, Pbr005910.1, Pbr022849.1, Pbr007779.1, Pbr000729.1, Pbr012218.1, Pbr012755.1, Pbr025751.1, Pbr021431.1, Pbr041359.1, Pbr041231.1,
Pbr016205.1, Pbr001730.1, Pbr014329.2, Pbr022890.1, Pbr007378.1, Pbr008330.1, Pbr000303.1, Pbr035217.1, Pbr019222.1, Pbr010367.1, Pbr013388.1, Pbr000265.1, Pbr023348.1, Pbr008765.1, Pbr000683.1, Pbr032767.1, Pbr041936.1, Pbr008049.2, Pbr016095.1, Pbr041116.1, Pbr033294.1, Pbr025792.1, Pbr031116.1, Pbr042812.1, Pbr038087.1,
Pbr026764.1, Pbr035175.1, Pbr038773.1, Pbr034222.1, Pbr026526.1, Pbr028510.1, Pbr012436.1, Pbr041479.1, Pbr031870.1, Pbr005448.1, Pbr009942.1, Pbr015590.1, Pbr003508.1, Pbr035600.1, Pbr005814.1, Pbr011974.1, Pbr008200.1, Pbr006946.1, Pbr030819.1, Pbr032780.1, Pbr040055.1, Pbr025285.1, Pbr040468.2, Pbr005158.1, Pbr014413.1,
Pbr018025.1, Pbr001272.1, Pbr004324.1, Pbr033235.1, Pbr006557.1, Pbr025597.1, Pbr028567.1, Pbr008530.1, Pbr035811.1, Pbr014962.1, Pbr025176.1, Pbr014638.1, Pbr033074.1, Pbr036391.1, Pbr013533.1, Pbr013873.1, Pbr029749.1, Pbr019133.1, Pbr022581.1, Pbr001409.1, Pbr027098.1, Pbr012437.1, Pbr042571.1, Pbr027932.1, Pbr003454.1,
Pbr009687.1, Pbr039731.1, Pbr041715.1, Pbr000287.1, Pbr016995.1
